1544413.3 (emmamglass/ProbioticsAndWomensHealth): genome-scale metabolic model of Corynebacterium lowii
File 1544413.3.sbml in the GitHub repository emmamglass/ProbioticsAndWomensHealth.

The model has 1047 reactions, 1113 metabolites and 749 genes. Metabolites by compartment: cytosol 1064, extracellular 49.
The model file names no subsystems; reactions are grouped by the subsystem or pathway that their identifiers have in BiGG, VMH, KEGG or MetaCyc, so a group may be only a fragment of its pathway.

Subsystems (reactions, genes):
- Reactions with no subsystem: 85, 88
- Purine metabolism: 78, 79
- Pyrimidine metabolism: 60, 47
- Exchange and demand reactions: 50, 0
- Transport: 42, 0
- Fatty acid biosynthesis: 37, 12
- Glycolysis / Gluconeogenesis: 29, 36
- Glycine, serine and threonine metabolism: 25, 33
- Arginine and proline metabolism: 25, 25
- Porphyrin and chlorophyll metabolism: 24, 29
- Cysteine and methionine metabolism: 22, 27
- Phenylalanine, tyrosine and tryptophan biosynthesis: 18, 24
- Ubiquinone and other terpenoid-quinone biosynthesis: 18, 13
- Alanine, aspartate and glutamate metabolism: 17, 20
- Valine, leucine and isoleucine biosynthesis: 17, 9
- Starch and sucrose metabolism: 16, 19
- Histidine metabolism: 16, 18
- One carbon pool by folate: 15, 13
- Nicotinate and nicotinamide metabolism: 14, 19
- Fructose and mannose metabolism: 14, 17
- Pentose phosphate pathway: 14, 17
- Fatty acid elongation: 14, 7
- Amino sugar and nucleotide sugar metabolism: 13, 11
- Pantothenate and CoA biosynthesis: 13, 10
- Terpenoid backbone biosynthesis: 13, 12
- Glycerophospholipid metabolism: 12, 15
- Folate biosynthesis: 12, 17
- Citrate cycle (TCA cycle): 12, 13
- Pyruvate metabolism: 11, 16
- Fatty Acid Degradation: 10, 14
- Lysine biosynthesis: 10, 20
- Valine, leucine and isoleucine degradation: 10, 11
- Riboflavin metabolism: 10, 10
- Thiamine metabolism: 9, 10
- Glycerolipid metabolism: 9, 22
- Glutathione metabolism: 9, 10
- Glyoxylate and dicarboxylate metabolism: 9, 18
- Drug metabolism - other enzymes: 9, 8
- Galactose metabolism: 8, 12
- Vitamin B6 metabolism: 8, 6
- Benzoate degradation: 8, 9
- Limonene and pinene degradation: 7, 4
- Sulfur metabolism: 7, 14
- Phenylalanine metabolism: 7, 16
- Methane metabolism: 7, 7
- Streptomycin biosynthesis: 7, 12
- Selenocompound metabolism: 6, 18
- Peptidoglycan biosynthesis: 6, 8
- Glucosinolate biosynthesis: 6, 1
- beta-Alanine metabolism: 5, 8
- Steroid hormone biosynthesis: 5, 3
- Tryptophan metabolism: 5, 6
- Tyrosine metabolism: 5, 6
- Chloroalkane and chloroalkene degradation: 5, 5
- Chlorocyclohexane and chlorobenzene degradation: 5, 2
- Pentose and glucuronate interconversions: 4, 6
- Nitrogen metabolism: 4, 8
- D-Glutamine and D-glutamate metabolism: 4, 6
- Taurine and hypotaurine metabolism: 4, 4
- Drug metabolism - cytochrome P450: 4, 4
- Arachidonic acid metabolism: 4, 1
- Biotin metabolism: 3, 3
- D-Alanine metabolism: 3, 5
- Biosynthesis of unsaturated fatty acids: 3, 3
- Cyanoamino acid metabolism: 3, 3
- alpha-Linolenic acid metabolism: 3, 1
- fatty acid beta-oxidation II (peroxisome): 3, 3
- Inositol phosphate metabolism: 3, 3
- Lysine degradation: 3, 3
- Aminobenzoate degradation: 3, 5
- Nitrotoluene degradation: 3, 2
- Propanoate metabolism: 3, 3
- Lipoic acid metabolism: 3, 2
- phytyl diphosphate biosynthesis: 3, 1
- Lipopolysaccharide biosynthesis: 3, 3
- Carotenoid biosynthesis: 3, 1
- Ether lipid metabolism: 2, 2
- molybdenum cofactor biosynthesis: 2, 6
- Carbon fixation in photosynthetic organisms: 2, 3
- Aminoacyl-tRNA biosynthesis: 2, 3
- Ascorbate and aldarate metabolism: 2, 4
- Biosynthesis of siderophore group nonribosomal peptides: 2, 2
- Fluorobenzoate degradation: 2, 2
- Toluene degradation: 2, 2
- Naphthalene degradation: 2, 2
- glycerol degradation V: 1, 1
- Sphingolipid metabolism: 1, 1
- N-Glycan biosynthesis: 1, 4
- methanol oxidation to carbon dioxide: 1, 2
- Carbon fixation pathways in prokaryotes: 1, 1
- pyruvate fermentation to acetate and lactate I: 1, 6
- Phenylpropanoid biosynthesis: 1, 2
- Biosynthesis of ansamycins: 1, 2
- superpathway of cytosolic glycolysis (plants), pyruvate dehydrogenase and TCA cycle: 1, 6
- Rapoport-Luebering glycolytic shunt: 1, 1
- Styrene degradation: 1, 2
- phenazine-1-carboxylate biosynthesis: 1, 1
- cyanate degradation: 1, 1
- superpathway of seleno-compound metabolism: 1, 3
- Steroid degradation: 1, 2
- Polyketide sugar unit biosynthesis: 1, 1
- gallate degradation II: 1, 1
- enterobacterial common antigen biosynthesis: 1, 1
- Metabolism of xenobiotics by cytochrome P450: 1, 2
- Retinol metabolism: 1, 2
- Puromycin biosynthesis: 1, 1
- Geraniol degradation: 1, 2
- unsaturated, even numbered fatty acid beta-oxidation: 1, 3
- Biosynthesis of type II polyketide products: 1, 1
- Butirosin and neomycin biosynthesis: 1, 1
- Phosphonate and phosphinate metabolism: 1, 1
- Butanoate metabolism: 1, 1
- L-lysine biosynthesis I: 1, 0
- nitrogen fixation I (ferredoxin): 1, 0
- iron reduction and absorption: 1, 0
- L-methionine biosynthesis IV (archaea): 1, 0
- hydrogen production I: 1, 0

Biomass reaction Biomass Reaction: 0.4 Protein biosynthesis + 0.15 RNA transcription + 0.05 DNA replication + 0.05 Lipid + 0.2 Cofactor Pool + 20 H2O + 20 ATP => Biomass + 20 ADP + 20 Phosphate